Protein modification > lipidation > Cys-linked prenylation > farnesyl-L-cysteine lyase (FLCY)
Setaria viridis, MapMan bin assignment (PLAZA 5.0)

Identifier: 18.3.2.2
Parent bin: Protein modification > lipidation > Cys-linked prenylation

Genes assigned to this bin (1):
- LOC117848456 (farnesylcysteine lyase)
